# Alanine, aspartate and glutamate metabolism - Paenimyroides aestuarii
KEGG pathway paae00250
Organism: Paenimyroides aestuarii (Prokaryotes > Bacteria > Bacteroidota > Paenimyroides)
Genes are placed on KEGG's reference pathway by orthology. The organism may not use every step.
Class: Metabolism > Amino acid metabolism

Reactions
  Succinate semialdehyde => Succinate. Succinate semialdehyde + NAD+ + H2O <=> Succinate + NADH + H+ (R00713, EC 1.2.1.16). Catalysed by succinate-semialdehyde dehydrogenase / glutarate-semialdehyde dehydrogenase: NPX36_05350.
  Succinate semialdehyde => Succinate. Succinate semialdehyde + NADP+ + H2O <=> Succinate + NADPH + H+ (R00714, EC 1.2.1.16, 1.2.1.79). Catalysed by succinate-semialdehyde dehydrogenase / glutarate-semialdehyde dehydrogenase: NPX36_05350.
  L-Glutamate => L-Glutamine. ATP + L-Glutamate + Ammonia <=> ADP + Orthophosphate + L-Glutamine (R00253, EC 6.3.1.2). Catalysed by glutamine synthetase: NPX36_12860.
  L-Glutamine => Ammonia + L-Glutamate. L-Glutamine + H2O <=> L-Glutamate + Ammonia (R00256, EC 6.3.5.5). Catalysed by carbamoyl-phosphate synthase large subunit: carB (NPX36_13575); carbamoyl-phosphate synthase small subunit: carA (NPX36_08135).
  L-Glutamine => Carbamoyl phosphate. 2 ATP + L-Glutamine + HCO3- + H2O <=> 2 ADP + Orthophosphate + L-Glutamate + Carbamoyl phosphate (R00575, EC 6.3.5.5). Catalysed by carbamoyl-phosphate synthase large subunit: carB; carbamoyl-phosphate synthase small subunit: carA.
  2-Oxoglutaramate => 2-Oxoglutarate. 2-Oxoglutaramate + H2O <=> 2-Oxoglutarate + Ammonia (R00269, EC 3.5.1.3). Catalysed by omega-amidase: NPX36_06185.
  L-Glutamine => D-Glucosamine 6-phosphate. L-Glutamine + D-Fructose 6-phosphate <=> L-Glutamate + D-Glucosamine 6-phosphate (R00768, EC 2.6.1.16). Catalysed by glutamine---fructose-6-phosphate transaminase (isomerizing): glmS (NPX36_05940).
  L-Glutamine => 5-Phosphoribosylamine. 5-Phosphoribosylamine + Diphosphate + L-Glutamate <=> L-Glutamine + 5-Phospho-alpha-D-ribose 1-diphosphate + H2O (R01072, EC 2.4.2.14). Catalysed by amidophosphoribosyltransferase: NPX36_06115.
  (S)-1-Pyrroline-5-carboxylate <=> L-Glutamate. (S)-1-Pyrroline-5-carboxylate + NAD+ + 2 H2O <=> L-Glutamate + NADH + H+ (R00707, EC 1.2.1.88). Catalysed by 1-pyrroline-5-carboxylate dehydrogenase: pruA (NPX36_00435).
  (S)-1-Pyrroline-5-carboxylate <=> L-Glutamate. (S)-1-Pyrroline-5-carboxylate + NADP+ + 2 H2O <=> L-Glutamate + NADPH + H+ (R00708, EC 1.2.1.88). Catalysed by 1-pyrroline-5-carboxylate dehydrogenase: pruA.
  Pyruvate => L-Alanine. L-Alanine + NAD+ + H2O <=> Pyruvate + Ammonia + NADH + H+ (R00396, EC 1.4.1.1). Catalysed by alanine dehydrogenase: NPX36_11290.
  2-Oxosuccinamate => Oxaloacetate. 2-Oxosuccinamate + H2O <=> Oxaloacetate + Ammonia (R00348, EC 3.5.1.3). Catalysed by omega-amidase: NPX36_06185.
  L-Aspartate <=> Oxaloacetate. L-Aspartate + 2-Oxoglutarate <=> Oxaloacetate + L-Glutamate (R00355, EC 2.6.1.1). Catalysed by aspartate aminotransferase: NPX36_00085, NPX36_11365.
  L-Asparagine => L-Aspartate. L-Asparagine + H2O <=> L-Aspartate + Ammonia (R00485, EC 3.5.1.1). Catalysed by L-asparaginase: NPX36_05475; L-asparaginase / beta-aspartyl-peptidase: NPX36_02200.
  L-Aspartate => Fumarate. L-Aspartate <=> Fumarate + Ammonia (R00490, EC 4.3.1.1). Catalysed by aspartate ammonia-lyase: aspA (NPX36_02810).
  L-Aspartate => N6-(1,2-Dicarboxyethyl)-AMP. GTP + IMP + L-Aspartate <=> GDP + Orthophosphate + N6-(1,2-Dicarboxyethyl)-AMP (R01135, EC 6.3.4.4). Catalysed by adenylosuccinate synthase: NPX36_12480.
  N6-(1,2-Dicarboxyethyl)-AMP => Fumarate. N6-(1,2-Dicarboxyethyl)-AMP <=> Fumarate + AMP (R01083, EC 4.3.2.2). Catalysed by adenylosuccinate lyase: purB (NPX36_12880).
  L-Aspartate => N-Carbamoyl-L-aspartate. Carbamoyl phosphate + L-Aspartate <=> Orthophosphate + N-Carbamoyl-L-aspartate (R01397, EC 2.1.3.2). Catalysed by aspartate carbamoyltransferase catalytic subunit: NPX36_13145.
